S-adenosyl-L-methionine biosynthesis in Fusarium poae

Class: Amino-acid biosynthesis. Proteins placed by automatic annotation (unreviewed entries).

Sub-pathway: S-adenosyl-L-methionine from L-methionine
Step 1 of 1: methionine adenosyltransferase (EC 2.5.1.6). Genes: FPOA_00426 (A0A1B8B185)
  L-methionine + ATP + H2O = S-adenosyl-L-methionine + phosphate + diphosphate [RHEA:21080]
